Sterol biosynthesis

Organism: Beta vulgaris
Source: Plant Reactome R-BVU-1119370; GO: sterol biosynthetic process (GO:0016126)

Inferred computationally, by protein orthology, from the curated rice pathway; names of forms and residue numbers follow that pathway's proteins.

Parent pathway: Secondary metabolism

Steps, following the curated links (steps without a link are placed after those that make their inputs):

Reaction 1: (4alpha)-methyl-(5alpha)-ergosta-8,14,24(28)-trien-3beta-ol+NADPH->4alpha-methylfecosterol+NADP+
Inputs: (4alpha)-methyl-(5alpha)-ergosta-8,14,24(28)-trien-3beta-ol + NADPH
Outputs: 4alpha-methylfecosterol + NADP+
Takes place in: cytosol
Catalysed by: LOC104898491, Delta14-sterol reductase activity (EC 1.3.1.70)
Next: step 2

Reaction 2: 4alpha-methylfecosterol->24-methylenelophenol
Inputs: 4alpha-methylfecosterol
Outputs: 24-methylenelophenol
Takes place in: cytosol
Catalysed by: Homologues of 3-beta-hydroxysteroid-Delta-isomerase (LOC_OS01G01369.1), cholestenol delta-isomerase activity (EC 5.3.3.5)
Where:
  24-methylenelophenol = 24-methylidenelophenol
  Homologues of 3-beta-hydroxysteroid-Delta-isomerase (LOC_OS01G01369.1) = any of LOC104901957, LOC104901962, LOC104901953, LOC104901952
Next: step 3

Reaction 3: 24-methylenesterol C-methyltransferase
Inputs: 24-methylenelophenol + AdoMet
Outputs: 24-ethylidenelophenol + AdoHcy
Takes place in: cytosol
Catalysed by: Homologues of C-methyltransferase (LOC_OS03G04340.1), 24-methylenesterol C-methyltransferase activity (EC 2.1.1.143)
Where:
  AdoMet = S-adenosyl-L-methionine zwitterion
  24-ethylidenelophenol = (Z)-24-ethylidenelophenol
  AdoHcy = S-adenosyl-L-homocysteine zwitterion
  Homologues of C-methyltransferase (LOC_OS03G04340.1) = any of LOC104884507, LOC104903798

Reaction 4: Farnesyl-diphosphate farnesyltransferase
Inputs: FAPP
Outputs: PPi + PSQPP
Takes place in: cytosol
Catalysed by: Homologues of squalene synthetase (LOC_OS07G10130.1), obsolete farnesyl-diphosphate farnesyltransferase activity (EC 2.5.1.21)
Where:
  FAPP = 2-trans,6-trans-farnesyl diphosphate(3-)
  PSQPP = presqualene diphosphate
  Homologues of squalene synthetase (LOC_OS07G10130.1) = any of LOC104904269, LOC104904268
Next: step 5

Reaction 5: presqualene diphosphate+NAD(P)H->squalene+NAD(P)++diphosphate
Inputs: PSQPP + NAD(P)H
Outputs: SQNE + NAD(P)+ + PPi
Takes place in: cytosol
Catalysed by: Homologues of squalene synthetase (LOC_OS07G10130.1), obsolete farnesyl-diphosphate farnesyltransferase activity (EC 2.5.1.21)
Where:
  NAD(P)H = any of NADH, NADPH
  SQNE = squalene
  NAD(P)+ = any of NAD+, NADP+

Reaction 6: S-adenosyl-L-methionine+cycloartenol->S-adenosyl-L-homocysteine+24-methylenecycloartenol
Inputs: AdoMet + cycloartenol
Outputs: AdoHcy + 24-methylenecycloartenol
Takes place in: cytosol
Catalysed by: LOC104907757, sterol 24-C-methyltransferase activity (EC 2.1.1.41)

Reaction 7: 5-dehydro episterol+NADPH->24-methylenecholesterol+NADP+
Inputs: 5-dehydro episterol + NADPH
Outputs: 24-methylenecholesterol + NADP+
Takes place in: cytosol
Catalysed by: LOC130592159, 7-dehydrocholesterol reductase activity (EC 1.3.1.21)

Genes (11): LOC104884507, LOC104898491, LOC104901952, LOC104901953, LOC104901957, LOC104901962, LOC104903798, LOC104904268, LOC104904269, LOC104907757, LOC130592159